Photosystem I in Zhouia spongiae HN-Y44

Genome GCF_022760175.1 (Bacteroidota); 1 of 17 orthologous groups present.

- Ycf37, Photosystem I assembly protein Ycf37, contains TPR repeats (COG5714): MQE36_RS04245 (WP_242937933.1, 594 aa), MQE36_RS06385 (WP_242938339.1, 289 aa), MQE36_RS08290 (WP_242938691.1, 514 aa), MQE36_RS09915 (WP_242935823.1, 475 aa)
Not found in this genome: PsaA (COG5701), PsaB (COG5702), PsaC (COG5703), PsaD (COG5704), PsaE (COG5705), PsaF (COG5706), PsaI (COG5707), PsaJ (COG5708), PsaK (COG5709), PsaL (COG5710), PsaM (COG5711), Ycf4 (COG5712), Ycf3 (COG5713), Ycf33 (COG5715), LHCA5 (COG5743), PsaX (COG5745)
